Phytohormone action > abscisic acid > perception and signalling > signal transducer (AIP2)
Chenopodium quinoa, MapMan bin assignment (MapMan store resource 546)

Identifier: 11.1.2.2
Parent bin: Phytohormone action > abscisic acid > perception and signalling

Genes assigned to this bin (2):
- aur62038171-ra
- aur62038076-ra
